Organism: Snodgrassella alvi. Proteins placed by automatic annotation (unreviewed entries).

Member. Genes: BHC54_04295 (A0A2N9X7X2)
  apo-[aryl-carrier protein] + CoA = holo-[aryl-carrier protein] + adenosine 3',5'-bisphosphate + H(+) [RHEA:48404]
  apo-[peptidyl-carrier protein] + CoA = holo-[peptidyl-carrier protein] + adenosine 3',5'-bisphosphate + H(+) [RHEA:46228]

Pathway: enterobactin biosynthesis (siderophore biosynthesis) in Snodgrassella alvi.
